Organism: Alteromonas mediterranea DE. Proteins placed by automatic annotation (unreviewed entries).

Member: thymidylate synthase (EC 2.1.1.45). Genes: thyA (MADE_1003460, F2G8V7)
  dUMP + (6R)-5,10-methylene-5,6,7,8-tetrahydrofolate = 7,8-dihydrofolate + dTMP [RHEA:12104]

Pathway: dTTP biosynthesis (pyrimidine metabolism) in Alteromonas mediterranea DE.
